ZP3
Organism: Pan troglodytes

Receptors in cell-cell communication lists:
- CHRNA7: listed by ConnectomeDB2025; inferred from the human pair; PMID 22577141